Chloroalkane and chloroalkene degradation - Colwellia psychrerythraea
KEGG pathway cps00625
Organism: Colwellia psychrerythraea (Prokaryotes > Bacteria > other Gammaproteobacteria > Colwellia)
Genes are placed on KEGG's reference pathway by orthology. The organism may not use every step.
Class: Metabolism > Xenobiotics biodegradation and metabolism

Reactions
  Formaldehyde => Formate. Formaldehyde + NAD+ + H2O <=> Formate + NADH + H+ (R00604, EC 1.2.1.46). Catalysed by glutathione-independent formaldehyde dehydrogenase: CPS_4039.
  2-Chloroethanol => Chloroacetaldehyde. 2-Chloroethanol + 2 Ferricytochrome c <=> Chloroacetaldehyde + 2 Ferrocytochrome c + 2 H+ (R05285, EC 1.1.2.8). Catalysed by alcohol dehydrogenase (cytochrome c): exaA (CPS_1887).
  Chloroacetaldehyde => Chloroacetic acid. Chloroacetaldehyde + NAD+ + H2O <=> Chloroacetic acid + NADH + H+ (R05286, EC 1.2.1.3). Catalysed by aldehyde dehydrogenase (NAD+): CPS_0387, CPS_4669.
  Chloroacetic acid => Glycolate. Chloroacetic acid + H2O <=> Glycolate + Hydrochloric acid (R05287, EC 3.8.1.2). Catalysed by 2-haloacid dehalogenase: dehII (CPS_3130).
  trans-3-Chloro-2-propene-1-ol => trans-3-Chloroallyl aldehyde. trans-3-Chloro-2-propene-1-ol + NAD+ <=> trans-3-Chloroallyl aldehyde + NADH + H+ (R05233, EC 1.1.1.1). Catalysed by S-(hydroxymethyl)glutathione dehydrogenase / alcohol dehydrogenase: CPS_0817; alcohol dehydrogenase, propanol-preferring: CPS_3853.
  trans-3-Chloroallyl aldehyde => trans-3-Chloroacrylic acid. trans-3-Chloroallyl aldehyde + H2O <=> trans-3-Chloroacrylic acid + 2 H+ (R05237, EC 1.2.1.3). Catalysed by aldehyde dehydrogenase (NAD+): CPS_0387, CPS_4669.
  cis-3-Chloro-2-propene-1-ol => cis-3-Chloroallyl aldehyde. cis-3-Chloro-2-propene-1-ol + NAD+ <=> cis-3-Chloroallyl aldehyde + NADH + H+ (R05234, EC 1.1.1.1). Catalysed by S-(hydroxymethyl)glutathione dehydrogenase / alcohol dehydrogenase: CPS_0817; alcohol dehydrogenase, propanol-preferring: CPS_3853.
  cis-3-Chloroallyl aldehyde => cis-3-Chloroacrylic acid. cis-3-Chloroallyl aldehyde + H2O <=> cis-3-Chloroacrylic acid + 2 H+ (R05238, EC 1.2.1.3). Catalysed by aldehyde dehydrogenase (NAD+): CPS_0387, CPS_4669.
